Organism: Mus musculus (translated from human by orthology)

Regulation collected from pathway and interaction resources:
Myc (Myc proto-oncogene protein) activates [this gene product] [SPIKE; PMID 17093053]
Signalling regulators without a cited paper, each acts on [this gene product]: Trim24 [PhosphoPoint]
Binding partners, no direction known: Brd7 [HPRD, SPIKE; PMID 16169070]; Ccdc90b [HPRD, SPIKE; PMID 16169070]; Chmp7 [HPRD, SPIKE; PMID 16189514]; Cops6 [HPRD, SPIKE; PMID 16169070]; Crmp1 [HPRD, SPIKE; PMID 16169070]; Ddx24 [HPRD, SPIKE; PMID 16169070]; Ech1 [HPRD, SPIKE; PMID 16169070]; Eef1a1 [HPRD, SPIKE; PMID 16169070]; Erg28 [HPRD, SPIKE; PMID 16169070]; Gapdh [HPRD, SPIKE; PMID 16169070, 16713569]; Gapdh [HPRD, SPIKE; PMID 16169070, 16713569]; Gapdhrt2 [HPRD, SPIKE; PMID 16169070, 16713569]; Gbp2 [HPRD, SPIKE; PMID 16169070]; Gbp2b [HPRD, SPIKE; PMID 16169070]; Gdf9 [HPRD, SPIKE; PMID 16169070]; Igsf21 [HPRD, SPIKE; PMID 16169070, 17145710]; Lnx1 [HPRD, HuRI, InnateDB, IntAct, SPIKE; PMID 16189514, 29892012, 32296183, 16713569]; Lrif1 [HPRD, SPIKE; PMID 16169070]; Med31 [HPRD, SPIKE; PMID 16169070]; Pafah1b1 [HINT, HPRD, IntAct, Lit-BM-17; PMID 10727864, 33961781, 28514442, 19622634, 26186194]; Pafah1b2 [HINT, HPRD, HuRI, IntAct, SPIKE; PMID 33961781, 11522926, 16189514, 32296183]; [this gene product] [HINT, HPRD, HuRI, IntAct; PMID 10727864, 16189514, 21516116, 25416956, 32296183]; Plekhm1 [HPRD, SPIKE; PMID 16169070]; Sdcbp2 [HPRD, HuRI, IntAct, SPIKE; PMID 16189514, 31515488, 32296183]; Setdb1 [HPRD, SPIKE; PMID 16169070]; Tle1 [HPRD, SPIKE; PMID 16169070]; Tp53 [HPRD, SPIKE; PMID 16169070, 16713569]; Unc119 [HPRD, SPIKE; PMID 16169070]; Xrcc6 [HPRD, SPIKE; PMID 16169070]; Zbtb16 [HPRD, SPIKE; PMID 16169070]
Binding partners, no direction known: Zhx1 [HPRD, SPIKE; PMID 16169070, 16713569]

Target: Pafah1b3
Identifier: Q61205
Protein name: Platelet-activating factor acetylhydrolase IB subunit alpha1